MapMan bin: Multi-process regulation > ROP-GTPase regulatory system > RopGEF guanine nucleotide exchange factor activities > exchange factor (SPIKE)
Species: Glycine max
Database: MapMan bin assignment (MapMan store resource 533)
Identifier: 27.5.3.2
Parent bin: Multi-process regulation > ROP-GTPase regulatory system > RopGEF guanine nucleotide exchange factor activities

Genes assigned to this bin (2):
- LOC100803721 (guanine nucleotide exchange factor SPIKE 1)
- LOC100812785 (guanine nucleotide exchange factor SPIKE 1)
